# LOC719831
Organism: Macaca mulatta

Receptors in cell-cell communication lists:
MUC1: listed by ConnectomeDB2025; inferred from the human pair; PMID 24045940, 27595232